EMBL GEMs Nocardiopsis alkaliphila YIM 80379: genome-scale metabolic model of Nocardiopsis alkaliphila YIM 80379
Built automatically with CarveMe from the RefSeq genome (Machado et al. 2018, PMID 30192979).

The model has 1584 reactions, 1129 metabolites and 852 genes. Metabolites by compartment: cytosol 800, extracellular space 166, periplasm 163.
The model file names no subsystems; reactions are grouped by the subsystem or pathway that their identifiers have in BiGG, VMH, KEGG or MetaCyc, so a group may be only a fragment of its pathway.

Subsystems (reactions, genes):
- Exchange and demand reactions: 165, 0
- Cell Envelope Biosynthesis: 122, 41
- Cofactor and Prosthetic Group Biosynthesis: 120, 110
- Transport, Inner Membrane: 119, 59
- Nucleotide Salvage Pathway: 90, 63
- Transport: 85, 94
- Alternate Carbon Metabolism: 83, 79
- Glycerophospholipid metabolism: 75, 22
- Transport, Outer Membrane Porin: 74, 4
- Membrane Lipid Metabolism: 51, 28
- Inorganic Ion Transport and Metabolism: 34, 17
- Transport, extracellular: 32, 21
- Arginine and proline metabolism: 28, 31
- Murein Recycling: 24, 14
- Reactions with no subsystem: 21, 13
- Purine and Pyrimidine Biosynthesis: 20, 25
- Methionine Metabolism: 19, 16
- Glycolysis / Gluconeogenesis: 18, 23
- Tyrosine, Tryptophan, and Phenylalanine Metabolism: 18, 21
- Valine, leucine, and isoleucine metabolism: 16, 17
- Histidine metabolism: 16, 20
- Threonine and Lysine Metabolism: 13, 17
- Oxidative Phosphorylation: 13, 18
- Transport, Outer Membrane: 11, 3
- Carbohydrates and related molecules: 11, 7
- Pyruvate metabolism: 11, 9
- Pentose phosphate pathway: 11, 14
- Membrane Metabolism: 10, 3
- Folate Metabolism: 10, 8
- Murein Biosynthesis: 10, 4
- Cysteine Metabolism: 9, 17
- Glycine and Serine Metabolism: 9, 9
- Sulfur metabolism: 8, 3
- Citric Acid Cycle: 7, 11
- Nitrogen metabolism: 7, 7
- 4 hydroxyphenylacetate catabolism: 6, 4
- Aromatic Compounds Degradation, B Ketoadipate pathway: 6, 5
- Aromatic Compound degradation: 6, 7
- Lipids: 6, 5
- Amino acids and related molecules: 6, 5
- Alanine and Aspartate Metabolism: 6, 8
- Lysine metabolism: 6, 7
- Fatty acid activation: 6, 4
- Xylan Metabolism: 6, 3
- Anaplerotic Reactions: 6, 6
- Methylglyoxal Metabolism: 5, 8
- Central Metabolism: 5, 9
- TCA cycle: 4, 7
- Amino Acid Metabolism: 4, 6
- Polyprenyl Metabolism: 4, 1
- Lipopolysaccharide Biosynthesis / Recycling: 4, 0
- Aromatic Acid Breakdown: 3, 3
- Tyrosine metabolism: 3, 1
- Fatty Acid Degradation: 3, 5
- Vitamins and Cofactor Biosynthesis: 3, 3
- Nucleotide Metabolism: 3, 3
- Redox Metabolism: 3, 3
- Pyrimidine metabolism: 3, 2
- Valine, leucine and isoleucine degradation: 3, 3
- Fatty Acid Metabolism: 3, 1
- Fructose and mannose metabolism: 3, 4
- Phosphate and sulfur: 3, 1
- Membrane bioenergetics: 3, 4
- Galactose metabolism: 3, 1
- Glutamate metabolism: 3, 4
- Glycine, serine, alanine, and threonine metabolism: 3, 2
- Fatty acid synthesis: 3, 2
- Mannan Metabolism: 3, 1
- Propanoate metabolism: 2, 6
- Nucleotides and nucleic acids: 2, 1
- Nucleotides: 2, 3
- Purine synthesis: 2, 1
- Glycerolipid metabolism: 2, 4
- Tryptophan metabolism: 2, 4
- Glycine, serine and threonine metabolism: 2, 3
- Starch and sucrose metabolism: 2, 4
- Cellulose Metabolism: 2, 0
- Secondary transporters: 2, 0
- Riboflavin metabolism: 2, 1
- Energy Metabolism: 2, 3
- Glucan Metabolism: 2, 3
- Glyoxylate and dicarboxylate metabolism: 2, 3
- Purine metabolism: 2, 2
- Channel-type facilitator: 2, 5
- Laminarine Metabolism: 2, 3
- Sugar Metabolism: 2, 2
- Biomass and maintenance functions: 2, 3
- Gluconeogenesis: 2, 4
- Cofactor Metabolism: 2, 2
- 1 2 Propanediol Catabolism: 1, 0
- Ubiquinone and other terpenoid-quinone biosynthesis: 1, 1
- Benzoate degradation: 1, 2
- Urea cycle and metabolism of amino groups: 1, 1
- Aminosugars metabolism: 1, 1
- Thiamine metabolism: 1, 1
- IMP Biosynthesis: 1, 3
- Ubiquinone Biosynthesis: 1, 1
- Alternate Carbon and Nitrogen source, Amines and Polyamines Metabolism: 1, 1
- Other Amino Acid Metabolism: 1, 2
- Methanogenesis: 1, 3
- Folate biosynthesis: 1, 0
- UTP/CTP de novo Synthesis: 1, 1
- Phenylacetyl-CoA pathway: 1, 3
- Methane metabolism: 1, 2
- Respiratory chain: 1, 2
- One carbon pool by folate: 1, 2
- Glyoxylate Metabolism: 1, 1
- Glutathione metabolism: 1, 1
- Butanoate metabolism: 1, 2
- Terpenoid backbone biosynthesis: 1, 1
- Fatty acid elongation: 1, 2
- Inositol phosphate metabolism: 1, 2
- NAD Metabolism: 1, 1
- Nicotinate and nicotinamide metabolism: 1, 1
- Other: 1, 0
- Phenylalanine metabolism: 1, 5
- Respiration: 1, 1
- CoA Biosynthesis: 1, 1
- Vitamin B6 metabolism: 1, 1
- Pyridoxine Metabolism: 1, 1
- Alternate Carbon source: 1, 0
- Pentose and glucuronate interconversions: 1, 1
- Oxidoreduction of electron transfer metabolites: 1, 1
- Cofactor and Prosthetic Group Metabolism: 1, 5

Biomass reaction Biomass reaction: 0.000215957 10-Formyltetrahydrofolate + 0.497466 L-Alanine + 0.000215957 S-Adenosyl-L-methionine + 0.286451 L-Arginine + 0.233442 L-Asparagine + 0.233442 L-Aspartate + 52.4155 ATP + 0.00504062 Calcium + 0.00504062 Chloride + 0.000557809 Coenzyme A + 9.68419e-05 Co2+ + 0.129292 CTP + 0.000686609 Cu2+ + 0.0886878 L-Cysteine + 0.0253397 DATP + 0.0261638 DCTP + 0.0261638 DGTP + 0.0253397 DTTP + 0.000215957 Flavin adenine dinucleotide oxidized + 0.00650293 Fe2+ + 0.00756142 Fe3+ + 0.254849 L-Glutamine + 0.254849 L-Glutamate + 0.59329 Glycine + 0.208303 GTP + 47.0666 H2O + 0.0917461 L-Histidine + 0.281354 L-Isoleucine + 0.189029 Potassium + 0.436303 L-Leucine + 0.332324 L-Lysine + 0.148832 L-Methionine + 0.00840103 Magnesium + 0.000215957 5,10-Methylenetetrahydrofolate + 0.000669178 Mn2+ + 9.68419e-05 Menaquinol 8 + 0.00177318 Nicotinamide adenine dinucleotide + 0.000432883 Nicotinamide adenine dinucleotide phosphate + 0.179414 L-Phenylalanine + 0.214074 L-Proline + 0.000215957 Pyridoxal 5'-phosphate + 0.000215957 Riboflavin + 0.208977 L-Serine + 0.004201 Sulfate + 0.000215957 5,6,7,8-Tetrahydrofolate + 0.000215957 Thiamine diphosphate + 0.245675 L-Threonine + 0.0550478 L-Tryptophan + 0.133541 L-Tyrosine + 0.0968419 Undecaprenyl-diphospho-N-acetylmuramoyl-(N-acetylglucosamine)-L-ala-D-glu-meso-2,6-diaminopimeloyl-D-ala-D-ala + 0.139553 UTP + 0.409798 L-Valine + 0.000330231 Zinc => 52.2462 ADP + 52.2462 H+ + 52.242 Phosphate + 0.749462 Diphosphate